One subsystem of Path2Models BMID000000140908, a genome-scale metabolic model of Vibrio sp. EJY3: 8 reactions and 12 genes.
The model assigns no subsystems; reactions are grouped by the KEGG pathway of their KEGG reaction, so a group may be only a fragment of its pathway. Arrows are two-way because the pipeline did not curate directions.

1. 4-Methylmuconolactone lyase (decyclizing), EC 5.5.1.1, 5.5.1.7
   H(+) + 3-methyl-cis,cis-muconate <=> 4-carboxylatomethyl-4-methylbut-2-en-1,4-olide(1-)  (intracellular)
   Genes: VEJY3_17896

2. 4-Methylcatechol:oxygen 1,2-oxidoreductase(decyclizing), EC 1.13.11.1
   2 H(+) + 3-methyl-cis,cis-muconate <=> dioxygen + 4-methylcatechol  (intracellular)
   Genes: VEJY3_17906

3. toluene,NADH:oxygen oxidoreductase (1,2-hydroxylating), EC 1.14.12.11
   H(+) + NADH(2-) + dioxygen + toluene <=> toluene-cis-1,2-dihydrodiol + NAD(+)  (intracellular)
   Genes: VEJY3_06590 or VEJY3_06600

4. Toluene,NADPH:oxogen oxidoreductase (3-hydroxylating), EC 1.14.13.-
   H2O + 3-phenylphenol + NADP(+) <=> H(+) + dioxygen + NADPH + toluene  (intracellular)
   Genes: VEJY3_04920

5. muconate cycloisomerase, EC 5.5.1.1
   H(+) + 3-methyl-cis,cis-muconate <=> 4-carboxylatomethyl-3-methylbut-2-en-1,4-olide(1-)  (intracellular)
   Genes: VEJY3_17896

6. 3-methyl-5-oxo-2,5-dihydrofuran-2-acetate delta3-delat2-isomerase, EC 5.3.3.-, 5.3.3.4, 5.5.1.-
   4-carboxylatomethyl-3-methylbut-2-en-1,4-olide(1-) <=> 4-methyl-3-oxoadipate-enol-lactone  (intracellular)
   Genes: MetaCyc_GJV8_3646_MONOMER

7. R09226, EC 3.1.1.-, 3.1.1.24
   H2O + 4-methyl-3-oxoadipate-enol-lactone <=> H(+) + 4-methyl-3-oxoadipate  (intracellular)
   Genes: MetaCyc_GJV8_380_MONOMER or MetaCyc_GJV8_996_MONOMER

8. R05599, EC 4.2.1.-
   H2O + (E)-2-benzylidenesuccinyl-CoA(5-) <=> 2-carboxymethyl-3-hydroxyphenylpropionyl-CoA  (intracellular)
   Genes: MetaCyc_GJV8_3778_MONOMER or MetaCyc_GJV8_3779_MONOMER or MetaCyc_GJV8_4188_MONOMER or MetaCyc_GJV8_4189_MONOMER

Genes: VEJY3_06590, VEJY3_06600, VEJY3_17896, VEJY3_17906, VEJY3_04920, MetaCyc_GJV8_3778_MONOMER, MetaCyc_GJV8_3779_MONOMER, MetaCyc_GJV8_4188_MONOMER, MetaCyc_GJV8_4189_MONOMER, MetaCyc_GJV8_380_MONOMER, MetaCyc_GJV8_996_MONOMER, MetaCyc_GJV8_3646_MONOMER

Subsystem: Toluene degradation